Pyruvate fermentation to lactate in Rhodococcus coprophilus

Class: Fermentation. Proteins placed by automatic annotation (unreviewed entries).

Sub-pathway: (S)-lactate from pyruvate
Step 1 of 1: L-lactate dehydrogenase (EC 1.1.1.27). Genes: ldh2 (NCTC10994_00769, A0A2X4TNA3)
  (S)-lactate + NAD(+) = pyruvate + NADH + H(+) [RHEA:23444]
